A KEGG organism pathway
Organism: Denitrificimonas caeni (Prokaryotes > Bacteria > other Gammaproteobacteria > Denitrificimonas)
Genes are placed on KEGG's reference pathway by orthology. The organism may not use every step.

Reactions
- sn-Glycerol 3-phosphate => 1-Acyl-sn-glycerol 3-phosphate. sn-Glycerol 3-phosphate + Acyl-CoA <=> 1-Acyl-sn-glycerol 3-phosphate + CoA (R00851, EC 2.3.1.15). Catalysed by glycerol-3-phosphate O-acyltransferase: plsB (O6P33_11285).
- 1-Acyl-sn-glycerol 3-phosphate => Phosphatidate. Phosphatidate + CoA <=> 1-Acyl-sn-glycerol 3-phosphate + Acyl-CoA (R02241, EC 2.3.1.51). Catalysed by 1-acyl-sn-glycerol-3-phosphate acyltransferase: O6P33_03185.
- Acyl phosphate + sn-Glycerol 3-phosphate => 1-Acyl-sn-glycerol 3-phosphate. Acyl phosphate + sn-Glycerol 3-phosphate <=> 1-Acyl-sn-glycerol 3-phosphate + Orthophosphate (R12241, EC 2.3.1.275). Catalysed by acyl phosphate:glycerol-3-phosphate acyltransferase: plsY (O6P33_03595).
- 1,2-Diacyl-sn-glycerol => Phosphatidate. ATP + 1,2-Diacyl-sn-glycerol <=> ADP + Phosphatidate (R02240, EC 2.7.1.107). Catalysed by diacylglycerol kinase (ATP): O6P33_04315.
- D-Glyceraldehyde <=> D-Glycerate. D-Glyceraldehyde + NAD+ + H2O <=> D-Glycerate + NADH + H+ (R01752, EC 1.2.1.3). Catalysed by aldehyde dehydrogenase (NAD+): O6P33_02010.
- Acyl-[acyl-carrier protein] => Acyl phosphate. Acyl-[acyl-carrier protein] + Orthophosphate <=> Acyl phosphate + Acyl-carrier protein (R12240, EC 2.3.1.274). Catalysed by phosphate acyltransferase: plsX (O6P33_05035).

Name of this pathway: Glycerolipid metabolism - Denitrificimonas caeni
KEGG pathway dce00561
Class: Metabolism > Lipid metabolism
